A KEGG organism pathway
Organism: Sneathiella marina (Prokaryotes > Bacteria > Alphaproteobacteria > Sneathiella)
Projected from a reference pathway through KEGG orthologs, so not all of it need apply to this organism.

## Interactions and regulation (reference wiring, genes placed by orthology)
* Orthophosphate is linked to the complex of pstB + pstA + pstC + NBZ79_08175 [pstS] (relation type not given).
* Tungstate is linked to the complex of NBZ79_15930 [tupC] + NBZ79_15935 [tupB] + NBZ79_15925 [tupA] (relation type not given).
* Orthophosphoric monoester is linked to the complex of phnC + phnE + phnD (relation type not given).
* Capsular polysaccharide is linked to the complex of NBZ79_07400 [kpsM] + NBZ79_07405 [kpsT] + NBZ79_07410 [kpsE] (relation type not given).
* 4-Amino-5-hydroxymethyl-2-methylpyrimidine/N-Formyl-4-amino-5-aminomethyl-2-methylpyrimidine is linked to the complex of NBZ79_10930 [thiZ] + NBZ79_10935 [thiX] + NBZ79_10940 [thiY] (relation type not given).
* Lipo-oligosaccharide is linked to the complex of NBZ79_18675 [nodI] + NBZ79_18680 [nodJ] (relation type not given).
* Spermidine/Putrescine is linked to the complex of NBZ79_02860 [potA] + NBZ79_02855 [potB] + NBZ79_02850 [potC] + NBZ79_02865 [potD] (relation type not given).
* Fe3+ is linked to the complex of NBZ79_11415 [afuC]/NBZ79_11915 [afuC] + NBZ79_11410 [afuB]/NBZ79_11920 [afuB] + NBZ79_11420 [afuA]/NBZ79_16550 [afuA] (relation type not given).
* Molybdate is linked to the complex of modC + modB + modA (relation type not given).
* L-Amino acid is linked to the complex of NBZ79_12255 [aapP] + NBZ79_12260 [aapM] + NBZ79_12265 [aapQ] + NBZ79_12270 [aapJ] (relation type not given).
* Lipoprotein is linked to the complex of NBZ79_10525 [lolD] + NBZ79_10530 [lolC_E_F] (relation type not given).
* Lipopolysaccharide is linked to the complex of lptB + lptG + NBZ79_12410 [lptF] (relation type not given).
* Heme is linked to the complex of ccmA + ccmB + NBZ79_01445 [ccmC] (relation type not given).
* Maltose/Maltodextrin is linked to NBZ79_18005 [msmX]/NBZ79_18025 [msmX] (relation type not given).
* Betaine/Choline/L-Proline is linked to the complex of choV + choW + NBZ79_02415 [proX] (relation type not given).
* Galactose oligosaccharide/Cyclomaltodextrin/Maltodextrin is linked to NBZ79_18005 [msmX]/NBZ79_18025 [msmX] (relation type not given).
* L-Valine/L-Leucine/L-Isoleucine is linked to the complex of NBZ79_01425 [livF] group (NBZ79_01425 [livF], NBZ79_01805 [livF], NBZ79_02565 [livF], NBZ79_03305 [livF], NBZ79_04550 [livF], NBZ79_05755 [livF], NBZ79_06635 [livF], NBZ79_10785 [livF], NBZ79_17050 [livF], NBZ79_17735 [livF]) + NBZ79_01405 [livG] group (NBZ79_01405 [livG], NBZ79_01800 [livG], NBZ79_02560 [livG], NBZ79_03310 [livG], NBZ79_04545 [livG], NBZ79_05750 [livG], NBZ79_06630 [livG], NBZ79_10780 [livG], NBZ79_17055 [livG], NBZ79_17740 [livG]) + livM group (livM, NBZ79_00360 [livM], NBZ79_01415 [livM], NBZ79_02575 [livM], NBZ79_03315 [livM], NBZ79_05735 [livM], NBZ79_06625 [livM], NBZ79_10775 [livM], NBZ79_17060 [livM], NBZ79_17725 [livM]) + NBZ79_01410 [livH] group (NBZ79_01410 [livH], NBZ79_01790 [livH], NBZ79_02570 [livH], NBZ79_03320 [livH], NBZ79_04535 [livH], NBZ79_05740 [livH], NBZ79_06620 [livH], NBZ79_10770 [livH], NBZ79_17065 [livH], NBZ79_17730 [livH], NBZ79_19475 [livH]) + NBZ79_01420 [livK] group (NBZ79_01420 [livK], NBZ79_01815 [livK], NBZ79_02580 [livK], NBZ79_03325 [livK], NBZ79_04530 [livK], NBZ79_05730 [livK], NBZ79_06615 [livK], NBZ79_09710 [livK], NBZ79_10765 [livK], NBZ79_17070 [livK], NBZ79_17745 [livK]) (relation type not given).
* Melibiose/Raffinose/Isomaltotriose is linked to NBZ79_18005 [msmX]/NBZ79_18025 [msmX] (relation type not given).
* Mannitol/D-Sorbitol is linked to NBZ79_18005 [msmX]/NBZ79_18025 [msmX] (relation type not given).
* Urea is linked to the complex of NBZ79_06020 [urtE] + NBZ79_06015 [urtD] + NBZ79_06010 [urtC] + NBZ79_06005 [urtB] + NBZ79_06000 [urtA]/NBZ79_06085 [urtA] (relation type not given).
* Sucrose/Maltose/alpha,alpha-Trehalose is linked to NBZ79_18005 [msmX]/NBZ79_18025 [msmX] (relation type not given).
* Dipeptide/Heme/5-Aminolevulinate is linked to the complex of NBZ79_07475 [dppF] + NBZ79_07480 [dppD] + NBZ79_07485 [dppC] + NBZ79_07490 [dppB] + NBZ79_07495 [dppA] (relation type not given).
* Cellobiose is linked to NBZ79_18005 [msmX]/NBZ79_18025 [msmX] (relation type not given).
* alpha-1,5-L-Arabinobiose/alpha-1,5-L-Arabinotriose/alpha-1,5-L-Arabinotetraose is linked to NBZ79_18005 [msmX]/NBZ79_18025 [msmX] (relation type not given).
* Chitobiose is linked to NBZ79_18005 [msmX]/NBZ79_18025 [msmX] (relation type not given).
* Phospholipid is linked to the complex of NBZ79_04865 [mlaF]/NBZ79_12515 [mlaF] + NBZ79_12510 [mlaE] + NBZ79_08205 [mlaC]/NBZ79_09955 [mlaC] + mlaD (relation type not given).
* D-Glucose/D-Mannose is linked to NBZ79_18005 [msmX]/NBZ79_18025 [msmX] (relation type not given).
* Adenosine/Inosine/Uridine is linked to the complex of NBZ79_04670 [bmpA]/NBZ79_05010 [bmpA]/NBZ79_17425 [bmpA] + NBZ79_04675 [nupC]/NBZ79_04995 [nupC]/NBZ79_17410 [nupC] + NBZ79_04685 [nupA]/NBZ79_05005 [nupA]/NBZ79_17420 [nupA] + NBZ79_04680 [nupB]/NBZ79_05000 [nupB]/NBZ79_17415 [nupB] (relation type not given).
* Zinc cation is linked to the complex of NBZ79_00690 [znuC] + NBZ79_00695 [znuB] + NBZ79_00680 [znuA]/NBZ79_08990 [znuA] (relation type not given).
* AI-2/D-Ribose/D-Xylose is linked to the complex of NBZ79_01190 [rbsA]/NBZ79_19075 [rbsA] + NBZ79_01195 [rbsC]/NBZ79_19085 [rbsC]/NBZ79_19090 [rbsC] + NBZ79_19095 [rbsB] (relation type not given).
* Biotin is linked to NBZ79_13175 [bioY] (relation type not given).
* Biotin is linked to NBZ79_13175 [bioY] (relation type not given).
* sn-Glycerol 3-phosphate is linked to the complex of NBZ79_04445 [ugpC] + ugpE + ugpA + ugpB (relation type not given).
* Glycerol is linked to the complex of NBZ79_05610 [glpS] + NBZ79_05625 [glpQ] + NBZ79_05620 [glpP] + NBZ79_05605 [glpV] + NBZ79_05615 [glpT] (relation type not given).

## Genes
* NBZ79_15925: substrate-binding domain-containing protein [K05772]
* NBZ79_15935: ABC transporter permease [K05773]
* NBZ79_15930: ATP-binding cassette domain-containing protein [K06857; EC 7.3.2.6]
* NBZ79_10940: ABC transporter substrate-binding protein [K15598]
* NBZ79_10935: ABC transporter permease [K15599]
* NBZ79_10930: ABC transporter ATP-binding protein [K15600]
* modA (NBZ79_05250): molybdate ABC transporter substrate-binding protein [K02020]
* modB (NBZ79_12285): molybdate ABC transporter permease subunit [K02018]
* modC (NBZ79_12290): molybdenum ABC transporter ATP-binding protein [K02017; EC 7.3.2.5]
* NBZ79_11420: putative 2-aminoethylphosphonate ABC transporter substrate-binding protein [K02012]
* NBZ79_16550: Fe(3+) ABC transporter substrate-binding protein [K02012]
* NBZ79_11410: putative 2-aminoethylphosphonate ABC transporter permease subunit [K02011]
* NBZ79_11920: iron ABC transporter permease [K02011]
* NBZ79_11415: putative 2-aminoethylphosphonate ABC transporter ATP-binding protein [K02010; EC 7.2.2.7]
* NBZ79_11915: ABC transporter ATP-binding protein [K02010; EC 7.2.2.7]
* NBZ79_02865: extracellular solute-binding protein [K11069]
* NBZ79_02850: ABC transporter permease [K11070]
* NBZ79_02855: ABC transporter permease [K11071]
* NBZ79_02860: ABC transporter ATP-binding protein [K11072; EC 7.6.2.11]
* NBZ79_02415: choline ABC transporter substrate-binding protein [K02002]
* choW (NBZ79_02420): choline ABC transporter permease subunit [K02001]
* choV (NBZ79_02425): choline ABC transporter ATP-binding protein [K02000; EC 7.6.2.9]
* NBZ79_18005: ABC transporter ATP-binding protein [K10112; EC 7.5.2.-]
* NBZ79_18025: ABC transporter ATP-binding protein [K10112; EC 7.5.2.-]
* NBZ79_08205: ABC transporter substrate-binding protein [K07323]
* NBZ79_09955: ABC transporter substrate-binding protein [K07323]
* mlaD (NBZ79_09790): outer membrane lipid asymmetry maintenance protein MlaD [K02067]
* NBZ79_12510: ABC transporter permease [K02066]
* NBZ79_04865: ATP-binding cassette domain-containing protein [K02065]
* NBZ79_12515: ATP-binding cassette domain-containing protein [K02065]
* NBZ79_04670: BMP family ABC transporter substrate-binding protein [K07335]
* NBZ79_05010: BMP family ABC transporter substrate-binding protein [K07335]
* NBZ79_17425: BMP family protein [K07335]
* NBZ79_04680: ABC transporter permease [K23535]
* NBZ79_05000: ABC transporter permease [K23535]
* NBZ79_17415: ABC transporter permease [K23535]
* NBZ79_04675: ABC transporter permease [K23536]
* NBZ79_04995: ABC transporter permease [K23536]
* NBZ79_17410: ABC transporter permease [K23536]
* NBZ79_04685: ABC transporter ATP-binding protein [K23537]
* NBZ79_05005: ABC transporter ATP-binding protein [K23537]
* NBZ79_17420: ABC transporter ATP-binding protein [K23537]
* NBZ79_19095: sugar ABC transporter substrate-binding protein [K10439]
* NBZ79_01195: ABC transporter permease [K10440]
* NBZ79_19085: ABC transporter permease [K10440]
* NBZ79_19090: ABC transporter permease [K10440]
* NBZ79_01190: sugar ABC transporter ATP-binding protein [K10441; EC 7.5.2.7]
* NBZ79_19075: sugar ABC transporter ATP-binding protein [K10441; EC 7.5.2.7]
* NBZ79_05605: ABC transporter substrate-binding protein [K17321]
* NBZ79_05620: sugar ABC transporter permease [K17322]
* NBZ79_05625: carbohydrate ABC transporter permease [K17323]
* NBZ79_05610: ABC transporter ATP-binding protein [K17324]
* NBZ79_05615: ABC transporter ATP-binding protein [K17325]
* ugpB (NBZ79_04430): sn-glycerol-3-phosphate ABC transporter substrate-binding protein UgpB [K05813]
* ugpA (NBZ79_04435): sn-glycerol-3-phosphate ABC transporter permease UgpA [K05814]
* ugpE (NBZ79_04440): sn-glycerol-3-phosphate ABC transporter permease UgpE [K05815]
* NBZ79_04445: sn-glycerol-3-phosphate import ATP-binding protein UgpC [K05816; EC 7.6.2.10]
* NBZ79_08175: substrate-binding domain-containing protein [K02040]
* pstC (NBZ79_08180): phosphate ABC transporter permease subunit PstC [K02037]
* pstA (NBZ79_08185): phosphate ABC transporter permease PstA [K02038]
* pstB (NBZ79_08190): phosphate ABC transporter ATP-binding protein PstB [K02036; EC 7.3.2.1]
* phnD (NBZ79_17235): phosphate/phosphite/phosphonate ABC transporter substrate-binding protein [K02044]
* phnE (NBZ79_17220): phosphonate ABC transporter, permease protein PhnE [K02042]
* phnE (NBZ79_17225): phosphonate ABC transporter, permease protein PhnE [K02042]
* phnC (NBZ79_17230): phosphonate ABC transporter ATP-binding protein [K02041; EC 7.3.2.2]
* NBZ79_12270: amino acid ABC transporter substrate-binding protein [K09969]
* NBZ79_12265: amino acid ABC transporter permease [K09970]
* NBZ79_12260: amino acid ABC transporter permease [K09971]
* NBZ79_12255: amino acid ABC transporter ATP-binding protein [K09972; EC 7.4.2.1]
* NBZ79_01420: ABC transporter substrate-binding protein [K01999]
* NBZ79_01815: branched-chain amino acid ABC transporter substrate-binding protein [K01999]
* NBZ79_02580: ABC transporter substrate-binding protein [K01999]
* NBZ79_03325: amino acid ABC transporter substrate-binding protein [K01999]
* NBZ79_04530: substrate-binding protein [K01999]
* NBZ79_05730: ABC transporter substrate-binding protein [K01999]
* NBZ79_06615: branched-chain amino acid ABC transporter substrate-binding protein [K01999]
* NBZ79_09710: ABC transporter substrate-binding protein [K01999]
* NBZ79_10765: ABC transporter substrate-binding protein [K01999]
* NBZ79_17070: ABC transporter substrate-binding protein [K01999]
* NBZ79_17745: ABC transporter substrate-binding protein [K01999]
* NBZ79_01410: branched-chain amino acid ABC transporter permease [K01997]
* NBZ79_01790: branched-chain amino acid ABC transporter permease LivH [K01997]
* NBZ79_02570: branched-chain amino acid ABC transporter permease [K01997]
* NBZ79_03320: branched-chain amino acid ABC transporter permease [K01997]
* NBZ79_04535: branched-chain amino acid ABC transporter permease [K01997]
* NBZ79_05740: branched-chain amino acid ABC transporter permease [K01997]
* NBZ79_06620: branched-chain amino acid ABC transporter permease [K01997]
* NBZ79_10770: branched-chain amino acid ABC transporter permease [K01997]
* NBZ79_17065: branched-chain amino acid ABC transporter permease [K01997]
* NBZ79_17730: branched-chain amino acid ABC transporter permease [K01997]
* NBZ79_19475: branched-chain amino acid ABC transporter permease [K01997]
* NBZ79_00360: branched-chain amino acid ABC transporter permease [K01998]
* NBZ79_01415: branched-chain amino acid ABC transporter permease [K01998]
* livM (NBZ79_01795): high-affinity branched-chain amino acid ABC transporter permease LivM [K01998]
* NBZ79_02575: branched-chain amino acid ABC transporter permease [K01998]
* NBZ79_03315: branched-chain amino acid ABC transporter permease [K01998]
* NBZ79_05735: branched-chain amino acid ABC transporter permease [K01998]
* NBZ79_06625: branched-chain amino acid ABC transporter permease [K01998]
* NBZ79_10775: branched-chain amino acid ABC transporter permease [K01998]
* NBZ79_17060: branched-chain amino acid ABC transporter permease [K01998]
* NBZ79_17725: branched-chain amino acid ABC transporter permease [K01998]
* NBZ79_01405: ABC transporter ATP-binding protein [K01995]
* NBZ79_01800: ABC transporter ATP-binding protein [K01995]
* NBZ79_02560: ABC transporter ATP-binding protein [K01995]
* NBZ79_03310: ABC transporter ATP-binding protein [K01995]
* NBZ79_04545: ABC transporter ATP-binding protein [K01995]
* NBZ79_05750: ABC transporter ATP-binding protein [K01995]
* NBZ79_06630: ABC transporter ATP-binding protein [K01995]
* NBZ79_10780: ABC transporter ATP-binding protein [K01995]
* NBZ79_17055: ABC transporter ATP-binding protein [K01995]
* NBZ79_17740: ATP-binding cassette domain-containing protein [K01995]
* NBZ79_01425: ABC transporter ATP-binding protein [K01996]
* NBZ79_01805: ABC transporter ATP-binding protein [K01996]
* NBZ79_02565: ABC transporter ATP-binding protein [K01996]
* NBZ79_03305: ABC transporter ATP-binding protein [K01996]
* NBZ79_04550: ABC transporter ATP-binding protein [K01996]
* NBZ79_05755: ABC transporter ATP-binding protein [K01996]
* NBZ79_06635: ABC transporter ATP-binding protein [K01996]
* NBZ79_10785: ABC transporter ATP-binding protein [K01996]
* NBZ79_17050: ABC transporter ATP-binding protein [K01996]
* NBZ79_17735: ABC transporter ATP-binding protein [K01996]
* NBZ79_06000: transporter substrate-binding protein [K11959]
* NBZ79_06085: substrate-binding domain-containing protein [K11959]
* NBZ79_06005: hypothetical protein [K11960]
* NBZ79_06010: hypothetical protein [K11961]
* NBZ79_06015: ATP-binding cassette domain-containing protein [K11962]
* NBZ79_06020: ABC transporter ATP-binding protein [K11963]
* NBZ79_07495: ABC transporter substrate-binding protein [K12368]
* NBZ79_07490: ABC transporter permease subunit [K12369]
* NBZ79_07485: ABC transporter permease subunit [K12370]
* NBZ79_07480: ABC transporter ATP-binding protein [K12371]
* NBZ79_07475: dipeptide ABC transporter ATP-binding protein [K12372]
* NBZ79_01945: extracellular solute-binding protein [K13893]
* NBZ79_01950: extracellular solute-binding protein [K13893]
* NBZ79_01940: microcin C ABC transporter permease YejB [K13894]
* NBZ79_01935: ABC transporter permease [K13895]
* NBZ79_01930: ABC transporter ATP-binding protein [K13896]
* NBZ79_00680: zinc ABC transporter substrate-binding protein [K09815]
* NBZ79_08990: zinc ABC transporter substrate-binding protein [K09815]
* NBZ79_00695: metal ABC transporter permease [K09816]
* NBZ79_00690: metal ABC transporter ATP-binding protein [K09817; EC 7.2.2.20]
* NBZ79_13175: biotin transporter BioY [K03523]
* NBZ79_07410: hypothetical protein [K10107]
* NBZ79_07400: ABC transporter permease [K09688]
* NBZ79_07405: ABC transporter ATP-binding protein [K09689; EC 7.6.2.12]
* NBZ79_18680: ABC transporter permease [K09694]
* NBZ79_18675: ATP-binding cassette domain-containing protein [K09695]
* NBZ79_10530: lipoprotein-releasing ABC transporter permease subunit [K09808]
* NBZ79_10525: ABC transporter ATP-binding protein [K09810; EC 7.6.2.-]
* NBZ79_01445: heme ABC transporter permease [K02195]
* ccmB (NBZ79_01440): heme exporter protein CcmB [K02194]
* ccmA (NBZ79_01435): heme ABC exporter ATP-binding protein CcmA [K02193; EC 7.6.2.5]
* NBZ79_12410: LptF/LptG family permease [K07091]
* lptG (NBZ79_12415): LPS export ABC transporter permease LptG [K11720]
* lptB (NBZ79_00935): LPS export ABC transporter ATP-binding protein [K06861; EC 7.5.2.5]
* NBZ79_18085: hypothetical protein [K09811]
* ftsE (NBZ79_18080): cell division ATP-binding protein FtsE [K09812]
* NBZ79_16900: ABC transporter transmembrane domain-containing protein [K11085; EC 7.5.2.6]
* NBZ79_11170: type I secretion system permease/ATPase [K11004]
* NBZ79_11090: ABC transporter ATP-binding protein/permease [K24821]
* NBZ79_04760: peptidase domain-containing ABC transporter [K12541]
* NBZ79_04765: peptidase domain-containing ABC transporter [K12541]
* NBZ79_04915: type I secretion system permease/ATPase [K12541]
* NBZ79_03410: type I secretion system permease/ATPase [K12536]
* NBZ79_19250: type I secretion system permease/ATPase [K12536]

## Compounds on the reference map, across all species
Orthophosphate; L-Glutamate; D-Glucose; Heme; Manganese; Glycine; Zinc cation; L-Alanine; L-Lysine; L-Aspartate; Glutathione; Sulfate; L-Arginine; L-Glutamine; L-Serine; Copper; L-Ornithine; L-Phenylalanine; Urea; Nitrite; Sucrose; sn-Glycerol 3-phosphate; D-Fructose; Oligopeptide; Dipeptide; Choline; Glycerol; Biotin; D-Ribose; L-Leucine; Putrescine; L-Histidine; myo-Inositol; N-Acetyl-D-glucosamine; L-Proline; L-Amino acid; D-Mannose; Cobalt ion; D-Xylose; L-Valine; Cellobiose; L-Threonine; Maltose; Adenosine; Lactose; Nitrate; Taurine; Riboflavin; L-Arabinose; HCO3-; Nickel; Inosine; Uridine; Spermidine; Thiosulfate; Deoxyguanosine; D-Galacturonate; Lipopolysaccharide; Thiamine; Xylitol; Guanosine; Mannitol; L-Isoleucine; 5-Aminolevulinate; Pectate; Cytidine; Carnitine; L-Cystine; Raffinose; Erythritol; Deoxyuridine; Deoxyadenosine; Betaine; D-Sorbitol; D-Methionine; Phospholipid; Deoxycytidine; Choline sulfate; Cyclomaltodextrin; alpha,alpha-Trehalose; Orthophosphoric monoester; Hydroxyproline; Inositol 1-phosphate; 4-Trimethylammoniobutanoate; 4-Amino-5-hydroxymethyl-2-methylpyrimidine; Sodium cation; Cyanate; D-Allose; Phthalate; Xylobiose; Bacitracin; Chitobiose; Nopaline; D-Rhamnose; Xanthosine; Lipoprotein; Maltotriose; Maltodextrin; Oleandomycin; Isomaltotriose; Digalacturonate; 2-Aminoethylphosphonate; Galactose oligosaccharide; Methyl beta-D-galactoside; (E)-4-(Trimethylammonio)but-2-enoate; Octopine; Ciprofloxacin; Melibiose; Deoxyinosine; Vitamin B12; Fe(III)hydroxamate; Fe(III)dicitrate; Fe-enterobactin; Molybdate; Norfloxacin; Capsular polysaccharide; Lipo-oligosaccharide; Teichoic acid; Hemine; Sparfloxacin; Moxifloxacin; Polymyxin B; Colistin sulfate; Fe2+; Fe3+; Alkanesulfonate; Coelichelin; AI-2; Mannopine; Nickel(2+); N-Formyl-4-amino-5-aminomethyl-2-methylpyrimidine; alpha-1,5-L-Arabinobiose; alpha-1,5-L-Arabinotriose; alpha-1,5-L-Arabinotetraose; Aldotetraouronic acid; Tungstate; D-Galactofuranose; S-Methyl-L-cysteine; Maltotetraose

This pathway is ABC transporters - Sneathiella marina.
KEGG pathway snea02010
Class: Environmental Information Processing > Membrane transport

The ATP-binding cassette (ABC) transporters form one of the largest known protein families, and are widespread in bacteria, archaea, and eukaryotes. They couple ATP hydrolysis to active transport of a wide variety of substrates such as ions, sugars, lipids, sterols, peptides, proteins, and drugs. The structure of a prokaryotic ABC transporter usually consists of three components; typically two integral membrane proteins each having six transmembrane segments, two peripheral proteins that bind and hydrolyze ATP, and a periplasmic (or lipoprotein) substrate-binding protein. Many of the genes for the three components form operons as in fact observed in many bacterial and archaeal genomes. On the other hand, in a typical eukaryotic ABC transporter, the membrane spanning protein and the ATP-binding protein are fused, forming a multi-domain protein with the membrane-spanning domain (MSD) and the nucleotide-binding domain (NBD).
